Organism: Candidatus Puniceispirillum marinum IMCC1322, genome GCF_000024465.1 (Alphaproteobacteria); 10 of 18 orthologous groups of one pathway present.

- GlpA, Glycerol-3-phosphate dehydrogenase (COG0578; EC 1.1.5.3): SAR116_RS04560 (WP_013045764.1, 546 aa)
  a quinone + sn-glycerol 3-phosphate = dihydroxyacetone phosphate + a quinol
- GpsA, Glycerol-3-phosphate dehydrogenase (COG0240; EC 1.1.1.94): SAR116_RS07610 (WP_013046347.1, 324 aa)
  (1) sn-glycerol 3-phosphate + NAD(+) = dihydroxyacetone phosphate + NADH + H(+). (2) sn-glycerol 3-phosphate + NADP(+) = dihydroxyacetone phosphate + NADPH + H(+)
- LldD, Isopentenyl-diphosphate delta-isomerase (COG1304; EC 5.3.3.2): SAR116_RS00345 (WP_041860988.1, 389 aa), SAR116_RS03805 (WP_013045613.1, 383 aa), SAR116_RS03950 (WP_013045643.1, 378 aa), SAR116_RS10930 (WP_013047002.1, 354 aa)
  isopentenyl diphosphate = dimethylallyl diphosphate
- Dxr, 1-deoxy-D-xylulose 5-phosphate reductoisomerase (COG0743; EC 1.1.1.267): SAR116_RS02650 (WP_013045385.1, 400 aa)
  2-C-methyl-D-erythritol 4-phosphate + NADP(+) = 1-deoxy-D-xylulose 5-phosphate + NADPH + H(+)
- IspA, Geranylgeranyl pyrophosphate synthase (COG0142; EC 2.5.1.10): SAR116_RS05445 (WP_013045938.1, 302 aa), SAR116_RS10905 (WP_013046997.1, 340 aa), SAR116_RS11640 (WP_013047140.1, 357 aa)
  isopentenyl diphosphate + (2E)-geranyl diphosphate = (2E,6E)-farnesyl diphosphate + diphosphate
- IspD, 2-C-methyl-D-erythritol 4-phosphate cytidylyltransferase (COG1211; EC 2.7.7.60): SAR116_RS01105 (WP_013045086.1, 424 aa)
  2-C-methyl-D-erythritol 4-phosphate + CTP + H(+) = 4-CDP-2-C-methyl-D-erythritol + diphosphate
- IspE, 4-diphosphocytidyl-2-C-methyl-D-erythritol 2-phosphate synthase (COG1947; EC 2.7.1.148): SAR116_RS08570 (WP_190275434.1, 371 aa)
  4-CDP-2-C-methyl-D-erythritol + ATP = 4-CDP-2-C-methyl-D-erythritol 2-phosphate + ADP + H(+)
- IspF, 2-C-methyl-D-erythritol 2,4-cyclodiphosphate synthase (COG0245; EC 4.6.1.12): SAR116_RS01105 (WP_013045086.1, 424 aa)
  4-CDP-2-C-methyl-D-erythritol 2-phosphate = 2-C-methyl-D-erythritol 2,4-cyclic diphosphate + CMP
- IspG, 4-hydroxy-3-methylbut-2-enyl diphosphate synthase IspG/GcpE (COG0821; EC 1.17.7.1;EC 1.17.7.3): SAR116_RS09900 (WP_013046799.1, 386 aa)
  (2E)-4-hydroxy-3-methylbut-2-enyl diphosphate + 2 oxidized [2Fe-2S]-[ferredoxin] + H2O = 2-C-methyl-D-erythritol 2,4-cyclic diphosphate + 2 reduced [2Fe-2S]-[ferredoxin] + H(+); (2E)-4-hydroxy-3-methylbut-2-enyl diphosphate + oxidized [flavodoxin] + H2O + 2 H(+) = 2-C-methyl-D-erythritol 2,4-cyclic diphosphate + reduced [flavodoxin]
- IspH, 4-Hydroxy-3-methylbut-2-enyl diphosphate reductase IspH (COG0761; EC 1.17.7.4): SAR116_RS05645 (WP_013045978.1, 318 aa)
  (1) isopentenyl diphosphate + 2 oxidized [2Fe-2S]-[ferredoxin] + H2O = (2E)-4-hydroxy-3-methylbut-2-enyl diphosphate + 2 reduced [2Fe-2S]-[ferredoxin] + 2 H(+). (2) dimethylallyl diphosphate + 2 oxidized [2Fe-2S]-[ferredoxin] + H2O = (2E)-4-hydroxy-3-methylbut-2-enyl diphosphate + 2 reduced [2Fe-2S]-[ferredoxin] + 2 H(+)
Not found in this genome: DAK1 (COG2376), GldA (COG0371), PksG (COG3425), HMG1 (COG1257), ERG12 (COG1577), ERG8 (COG3890), MVD1 (COG3407), Idi (COG1443)

Pathway or system: Isoprenoid biosynthesis.
